Organism: Amborella trichopoda
Source: MapMan bin assignment (PLAZA 5.0)

Genes assigned to this bin (1):
- ATR0090G010

MapMan bin: Protein biosynthesis > mRNA quality control > Exon Junction complex (EJC) > core components > component Magoh
Identifier: 17.3.1.1.2
Parent bin: Protein biosynthesis > mRNA quality control > Exon Junction complex (EJC) > core components
